# Oxidative phosphorylation - Microbacterium schleiferi
KEGG pathway msf00190
Organism: Microbacterium schleiferi (Prokaryotes > Bacteria > Actinomycetota > Microbacterium)
The steps and any description are KEGG's general ones. This genome's genes are matched to them by orthology.
Class: Metabolism > Energy metabolism

Reactions:
- Succinate + Quinone => Fumarate + Hydroquinone. Quinone + Succinate <=> Hydroquinone + Fumarate (R02164, EC 1.3.5.1). Catalysed by succinate dehydrogenase flavoprotein subunit: IT882_03475; succinate dehydrogenase iron-sulfur subunit: IT882_03470; succinate dehydrogenase cytochrome b subunit: sdhC (IT882_03485); succinate dehydrogenase membrane anchor subunit: IT882_03480.

Other genes on the map:
- IT882_10855: FAD-dependent oxidoreductase [K03885; EC 1.6.5.9]
- IT882_06365: Rieske 2Fe-2S domain-containing protein [K03890; EC 7.1.1.8]
- IT882_06360: cytochrome bc complex cytochrome b subunit [K03891; EC 7.1.1.8]
- IT882_06370: c-type cytochrome [K03889; EC 7.1.1.8]
- IT882_07110: protoheme IX farnesyltransferase [K02257; EC 2.5.1.141]
- IT882_06345: cytochrome c oxidase subunit 4 [K27109; EC 7.1.1.9]
- IT882_06375: heme-copper oxidase subunit III [K02276; EC 7.1.1.9]
- ctaD (IT882_06340): cytochrome c oxidase subunit I [K02274; EC 7.1.1.9]
- coxB (IT882_06335): cytochrome c oxidase subunit II [K02275; EC 7.1.1.9]
- IT882_07120: heme A synthase [K02259; EC 1.17.99.9]
- IT882_12580: cytochrome ubiquinol oxidase subunit I [K00425; EC 7.1.1.7]
- cydB (IT882_12585): cytochrome d ubiquinol oxidase subunit II [K00426; EC 7.1.1.7]
- IT882_04525: F0F1 ATP synthase subunit alpha [K02111; EC 7.1.2.2, 7.2.2.1]
- atpD (IT882_04535): F0F1 ATP synthase subunit beta [K02112; EC 7.1.2.2, 7.2.2.1]
- IT882_04530: F0F1 ATP synthase subunit gamma [K02115]
- IT882_04520: F0F1 ATP synthase subunit delta [K02113]
- atpB (IT882_04505): F0F1 ATP synthase subunit A [K02108]
- IT882_04515: F0F1 ATP synthase subunit B [K02109]
- atpE (IT882_04510): ATP synthase F0 subunit C [K02110]
- ppa (IT882_01015): inorganic diphosphatase [K01507; EC 3.6.1.1]
- IT882_12050: RNA degradosome polyphosphate kinase [K00937; EC 2.7.4.1]
- ppk2 (IT882_11885): polyphosphate kinase 2 [K22468; EC 2.7.4.34]

Modules complete in this genome:
- Succinate dehydrogenase, prokaryotes (M00149)
- Cytochrome bc1 complex respiratory unit (M00151)
- Cytochrome c oxidase, prokaryotes (M00155)
